Methylglyoxal degradation in Vibrio navarrensis

Class: Secondary metabolite metabolism. Proteins placed by automatic annotation (unreviewed entries).

Sub-pathway: (R)-lactate from methylglyoxal
Step 1 of 2: lactoylglutathione lyase (EC 4.4.1.5). Genes: EA26_16435 (A0A099LMA7)
  (R)-S-lactoylglutathione = methylglyoxal + glutathione [RHEA:19069]
Step 2 of 2: hydroxyacylglutathione hydrolase (EC 3.1.2.6). Genes: gloB (EA26_17295, A0A099MJJ7)
  an S-(2-hydroxyacyl)glutathione + H2O = a 2-hydroxy carboxylate + glutathione + H(+) [RHEA:21864]
